A KEGG organism pathway
Organism: Candidatus Chlamydia sanziniae (Prokaryotes > Bacteria > Chlamydiota > Chlamydia)
The steps and any description are KEGG's general ones. This genome's genes are matched to them by orthology.

[Reactions]
5'-Methylthioadenosine => S-Methyl-5-thio-D-ribose 1-phosphate. 5'-Methylthioadenosine + Orthophosphate <=> Adenine + S-Methyl-5-thio-D-ribose 1-phosphate (R01402, EC 2.4.2.28). Catalysed by purine-nucleoside/S-methyl-5'-thioadenosine phosphorylase / adenosine deaminase: Cs308_0937.
L-Aspartate => 4-Phospho-L-aspartate. ATP + L-Aspartate <=> ADP + 4-Phospho-L-aspartate (R00480, EC 2.7.2.4). Catalysed by aspartate kinase: Cs308_0671.
4-Phospho-L-aspartate => L-Aspartate 4-semialdehyde. L-Aspartate 4-semialdehyde + Orthophosphate + NADP+ <=> 4-Phospho-L-aspartate + NADPH + H+ (R02291, EC 1.2.1.11). Catalysed by aspartate-semialdehyde dehydrogenase: Cs308_0670.
3-Sulfino-L-alanine => 3-Sulfinylpyruvate. 3-Sulfino-L-alanine + 2-Oxoglutarate <=> 3-Sulfinylpyruvate + L-Glutamate (R02619, EC 2.6.1.1). Catalysed by aspartate aminotransferase: Cs308_0372.
L-Cysteine <=> Mercaptopyruvate. L-Cysteine + 2-Oxoglutarate <=> Mercaptopyruvate + Glutamate (R00896, EC 2.6.1.1). Catalysed by aspartate aminotransferase: Cs308_0372.
L-Cysteate <=> 3-Sulfopyruvate. L-Cysteate + 2-Oxoglutarate <=> 3-Sulfopyruvate + L-Glutamate (R02433, EC 2.6.1.1). Catalysed by aspartate aminotransferase: Cs308_0372.
(2R)-3-Sulfolactate <=> 3-Sulfopyruvate. (2R)-3-Sulfolactate + NAD+ <=> 3-Sulfopyruvate + NADH + H+ (R07136, EC 1.1.1.37). Catalysed by malate dehydrogenase: Cs308_0650.

Name of this pathway: Cysteine and methionine metabolism - Candidatus Chlamydia sanziniae
KEGG pathway csaz00270
Class: Metabolism > Amino acid metabolism
